Pathway: Mycolic acid biosynthesis - Corynebacterium falsenii
KEGG pathway cfn00074
Organism: Corynebacterium falsenii (Prokaryotes > Bacteria > Actinomycetota > Corynebacterium)
Genes are placed on KEGG's reference pathway by orthology. The organism may not use every step.
Class: Metabolism > Lipid metabolism

Mycolic acids are alpha-alkyl, beta-hydroxy long-chain fatty acids, which are essential components of the cell walls of mycobacteria and related bacteria such as Nocardia and Rhodococcus. The structures of mycolic acids are composed of a meromycolic chain and an alpha-branch. Functional groups and carbon chain lengths vary depending on the genus, species and strain levels of bacteria. Corynebacteria also synthesize mycolic acids, called corynomycolic acids, which are shorter and less modified than mycobacterial mycolic acids. In mycobacteria, the biosynthetic pathway starts with de novo synthesis and elongation of fatty acids by FAS I and FAS II, respectively. FAS II products undergo further elongation, desaturation and modification to produce meromycolic acids, while carboxylation of very-long-chain acyl-CoA further elongated by FAS I yields carboxyacyl-CoA (alpha-branch). Mycolic beta-ketoester formed by condensation of the activated meromycolic chain and the carboxylated acyl chain, upon reduction, leads to the mature mycolate, TMM (trehalose monomycolate). Mycolyltransferase (Ag85) then catalyzes the transfer of a mycolate from TMM to the cell wall arabinogalactan and to other TMMs to form mAGP and TDM (trehalose dimycolate), respectively.

## Mycolic acid biosynthesis, meromycolic acid + alpha-carboxyacyl-CoA + trehalose => TMM => TDM/mAGP/GMM (module M00887, partly present)
1. Very-long-chain acyl-CoA => Very-long-chain alpha-carboxyacyl-CoA. ATP + Very-long-chain acyl-CoA + HCO3- <=> ADP + Orthophosphate + Very-long-chain alpha-carboxyacyl-CoA (R13256, EC 6.4.1.-). Catalysed by acetyl-CoA/propionyl-CoA/long-chain acyl-CoA carboxylase, biotin carboxylase, biotin carboxyl carrier protein: CFAL_02465, CFAL_09165; long-chain acyl-CoA carboxylase carboxyl transferase subunit: CFAL_00855; propionyl-CoA/long-chain acyl-CoA carboxylase carboxyl transferase subunit: CFAL_09125.
2. New starting compound: Meromycolic acid => Meromycoloyl-[acp Pks13]. ATP + Meromycolic acid + Acyl-carrier protein <=> AMP + Diphosphate + Meromycoloyl-[acp Pks13] (R13274, EC 6.2.1.-). Catalysed by fatty acyl-AMP ligase FadD32: CFAL_00845.
3. Meromycoloyl-[acp Pks13] + Very-long-chain alpha-carboxyacyl-CoA + alpha,alpha-Trehalose => Trehalose mycolic-beta-ketoester. Meromycoloyl-[acp] + Very-long-chain alpha-carboxyacyl-CoA + alpha,alpha-Trehalose <=> Trehalose mycolic-beta-ketoester + CoA + CO2 + Acyl-carrier protein (R13275). Catalysed by polyketide synthase 13: CFAL_00850.
4. Trehalose mycolic-beta-ketoester => Trehalose monomycolate. Trehalose monomycolate + NADP+ <=> Trehalose mycolic-beta-ketoester + NADPH + H+ (R13276). Catalysed by mycolic acid reductase: CFAL_03140.
5. Trehalose monomycolate => Trehalose dimycolate. 2 Trehalose monomycolate <=> alpha,alpha-Trehalose + Trehalose dimycolate (R13277, EC 2.3.1.122). Catalysed by diacylglycerol O-acyltransferase / trehalose O-mycolyltransferase / mycolyltransferase Ag85: CFAL_00825.
6. From the product of step 4: Trehalose monomycolate => mAGP. Trehalose monomycolate + AGP <=> alpha,alpha-Trehalose + mAGP (R13278, EC 2.3.1.-). Catalysed by diacylglycerol O-acyltransferase / trehalose O-mycolyltransferase / mycolyltransferase Ag85: CFAL_00825.
7. From the product of step 4: Trehalose monomycolate + D-Glucose => Glucose monomycolate. Trehalose monomycolate + D-Glucose <=> alpha,alpha-Trehalose + Glucose monomycolate (R13280, EC 2.3.1.-). Catalysed by diacylglycerol O-acyltransferase / trehalose O-mycolyltransferase / mycolyltransferase Ag85: CFAL_00825.

## Further reactions
- Acetyl-CoA => Malonyl-CoA. ATP + Acetyl-CoA + HCO3- <=> ADP + Orthophosphate + Malonyl-CoA (R00742, EC 6.4.1.2). Catalysed by acetyl-CoA/propionyl-CoA/long-chain acyl-CoA carboxylase, biotin carboxylase, biotin carboxyl carrier protein: CFAL_02465, CFAL_09165.
- Malonyl-CoA + Acyl-carrier protein => Malonyl-[acyl-carrier protein]. Malonyl-CoA + Acyl-carrier protein <=> CoA + Malonyl-[acyl-carrier protein] (R01626, EC 2.3.1.-). Catalysed by fatty acid synthase, bacteria type: CFAL_07210.
- Apo-[acyl-carrier protein] => Acyl-carrier protein. CoA + Apo-[acyl-carrier protein] <=> Adenosine 3',5'-bisphosphate + Acyl-carrier protein (R01625, EC 2.7.8.7). Catalysed by holo-[acyl-carrier protein] synthase: CFAL_07205; enterobactin synthetase component D / holo-[acyl-carrier protein] synthase: CFAL_06355.

## Other genes on the map
- /: holo-[acyl-carrier protein] synthase [EC:6.3.2.14 2.7.8.7]
- CFAL_04000: acyl carrier protein [K02078]
